Folate biosynthesis in Candidatus Azobacteroides pseudotrichonymphae genomovar. CFP2 CfPt1-2

Genome GCF_000010645.1 (Bacteroidota); 7 of 9 orthologous groups present.

- FolE, GTP cyclohydrolase I (COG0302; EC 3.5.4.16): CFPG_RS03740 (WP_012573675.1, 192 aa)
  GTP + H2O = 7,8-dihydroneopterin 3'-triphosphate + formate + H(+)
- NIF3, GTP cyclohydrolase II (COG0327; EC 3.5.4.16): CFPG_RS00245 (WP_012573069.1, 364 aa)
  GTP + H2O = 7,8-dihydroneopterin 3'-triphosphate + formate + H(+)
- FolB, Dihydroneopterin aldolase (COG1539; EC 4.1.2.25): CFPG_RS00320 (WP_012573080.1, 117 aa)
  7,8-dihydroneopterin = 6-hydroxymethyl-7,8-dihydropterin + glycolaldehyde
- FolK, 7,8-dihydro-6-hydroxymethylpterin-pyrophosphokinase (COG0801; EC 2.7.6.3): CFPG_RS02445 (WP_265348056.1, 138 aa)
  6-hydroxymethyl-7,8-dihydropterin + ATP = (7,8-dihydropterin-6-yl)methyl diphosphate + AMP + H(+)
- FolP, Dihydropteroate synthase (COG0294; EC 2.5.1.15): CFPG_RS00365 (WP_012573089.1, 273 aa)
  (7,8-dihydropterin-6-yl)methyl diphosphate + 4-aminobenzoate = 7,8-dihydropteroate + diphosphate
- FolC, Folylpolyglutamate synthase/Dihydrofolate synthase (COG0285; EC 6.3.2.12;EC 6.3.2.17): CFPG_RS01325 (WP_012573250.1, 432 aa)
  7,8-dihydropteroate + L-glutamate + ATP = 7,8-dihydrofolate + ADP + phosphate + H(+); (6S)-5,6,7,8-tetrahydrofolyl-(gamma-L-Glu)(n) + L-glutamate + ATP = (6S)-5,6,7,8-tetrahydrofolyl-(gamma-L-Glu)(n+1) + ADP + phosphate + H(+)
- FolA, Dihydrofolate reductase (COG0262; EC 1.5.1.3): CFPG_RS02955 (WP_012573533.1, 164 aa)
  (6S)-5,6,7,8-tetrahydrofolate + NADP(+) = 7,8-dihydrofolate + NADPH + H(+)
Not found in this genome: FolE2 (COG1469), PhoA (COG1785)
